Organism: Camptotheca acuminata
Source: CacuminataCyc enzyme list, placed on PMN pathways by enzyme name (computationally predicted pathway/genome database)

Reactions in order:
1. L-asparagine + H2O => L-aspartate + ammonium (EC 3.5.1.38, 3.5.1.1; location: periplasm (sensu Gram-negative Bacteria), cytosol)
   enzyme: asparaginase, encoded by CACGENE25623, CACGENE01283, CACGENE06600
   enzyme: L-asparaginase, encoded by CACGENE18230

Genes (4): CACGENE25623, CACGENE18230, CACGENE01283, CACGENE06600

Pathway name: L-asparagine degradation I

Identifier: ASPARAGINE-DEG1-PWY
Pathway class: L-asparagine Degradation
Evidence in the reference record: experimental

Summary (from the reference record of this pathway):
Asparagine is the first amino acid discovered in plants. It is the major nitrogen transport and storage compound. In plants, asparagine is further metabolized in two routes, via asparaginase (see asparagine degradation I) or asparagine aminotransferase (see asparagine degradation II). Studies in pea suggested that the predominant route differs in different tissues. The asparaginase pathway predominates in seeds, whereas the aminotransferase pathway predominates in leaves. In the asparaginase pathway, as depicted here, asparagine is deaminated to release aspartate and ammonia. The liberated ammonia is reassimilated and utilized in synthesis of all nitrogen-containing-compounds of the cell and in particular the amino acids. In plants, there is no evidence that the other product aspartate is further metabolized to phosphoenolpyruvate as depicted in the MetaCyc human pathway (asparagine degradation I).
